Organism: Rubellimicrobium thermophilum DSM 16684. Proteins placed by automatic annotation (unreviewed entries).

Sub-pathway: UDP-alpha-D-glucuronate from UDP-alpha-D-glucose
Step 1 of 1: UDP-glucose 6-dehydrogenase (EC 1.1.1.22). Genes: ruthe_01358 (S9R3Q4)
  UDP-alpha-D-glucose + 2 NAD(+) + H2O = UDP-alpha-D-glucuronate + 2 NADH + 3 H(+) [RHEA:23596]

Pathway: UDP-alpha-D-glucuronate biosynthesis (nucleotide-sugar biosynthesis) in Rubellimicrobium thermophilum DSM 16684.
